Pathway: Carbapenem biosynthesis - Roseburia faecis
KEGG pathway rfc00332
Organism: Roseburia faecis (Prokaryotes > Bacteria > Clostridia > Roseburia)
Derived from the reference map by orthology, which does not show that the pathway is active here.
Class: Metabolism > Biosynthesis of other secondary metabolites

Reactions:
L-Glutamate => L-Glutamyl 5-phosphate. ATP + L-Glutamate <=> ADP + L-Glutamyl 5-phosphate (R00239, EC 2.7.2.11). Catalysed by glutamate 5-kinase: proB (ACIRUI_02945).
L-Glutamyl 5-phosphate => L-Glutamate 5-semialdehyde. L-Glutamate 5-semialdehyde + Orthophosphate + NADP+ <=> L-Glutamyl 5-phosphate + NADPH + H+ (R03313, EC 1.2.1.41). Catalysed by glutamate-5-semialdehyde dehydrogenase: ACIRUI_02960.
